# A6IBM0
Organism: Rattus norvegicus (translated from human by orthology)
Identifier: A6IBM0

Regulation collected from pathway and interaction resources:
A0A8I6B409 inhibits A6IBM0 [CA1, CellTalkDB, Cui2007, Fantom5, HPRD, Wang, iTALK; PMID 10488094, 12021391, 20363328, 32196115, 11953448, 15494036]
Calm1 (Calmodulin-1) inhibits A6IBM0 [CA1, CellTalkDB, Cui2007, Fantom5, HPRD, Wang, iTALK; PMID 10488094, 12021391, 20363328, 32196115, 11953448, 15494036]
Calm2 inhibits A6IBM0 [CA1, CellTalkDB, Cui2007, Fantom5, HPRD, Wang, iTALK; PMID 10488094, 12021391, 20363328, 32196115, 11953448, 15494036]
Calm2-ps2 inhibits A6IBM0 [CA1, CellTalkDB, Cui2007, Fantom5, HPRD, Wang, iTALK; PMID 10488094, 12021391, 20363328, 32196115, 11953448, 15494036]
A6HSQ5 inhibits A6IBM0 [CA1, Cui2007, HINT, HPRD, Lit-BM-17, Sparser, Wang; PMID 10488094, 11007882, 11891216, 29604330]
Prkca activates A6IBM0 [CA1, Cui2007, Wang; PMID 10488094, 11007882, 12021391]
A0A8I5ZU27 acts on A6IBM0 [CellTalkDB, Reactome; PMID 32196115]
A0A8I5ZWQ0 acts on A6IBM0 [CellTalkDB, Reactome; PMID 32196115]
A6IIY6 acts on A6IBM0 [CellTalkDB, Reactome; PMID 32196115]
A6K673 acts on A6IBM0 [CellTalkDB, Reactome; PMID 32196115]
A6KKD5 acts on A6IBM0 [CellTalkDB, Reactome; PMID 32196115]
A6KKE7 acts on A6IBM0 [CellTalkDB, Reactome; PMID 32196115]
A6KQR3 acts on A6IBM0 [CellTalkDB, Reactome; PMID 32196115]
Agt (Angiotensinogen) acts on A6IBM0 [CellTalkDB, Reactome; PMID 32196115]
Anxa1 acts on A6IBM0 [CellTalkDB, Reactome; PMID 32196115]
App (Amyloid-beta precursor protein) acts on A6IBM0 [CellTalkDB, Reactome; PMID 32196115]
B5DEM2 acts on A6IBM0 [CellTalkDB, Reactome; PMID 32196115]
C5 acts on A6IBM0 [CellTalkDB, Reactome; PMID 32196115]
Ccl20 (C-C motif chemokine 20) acts on A6IBM0 [CellTalkDB, Reactome; PMID 32196115]
Ccl25 acts on A6IBM0 [CellTalkDB, Reactome; PMID 32196115]
Ccl28 acts on A6IBM0 [CellTalkDB, Reactome; PMID 32196115]
Cxcl10 (C-X-C motif chemokine 10) acts on A6IBM0 [CellTalkDB, Reactome; PMID 32196115]
Cxcl12 acts on A6IBM0 [CellTalkDB, Reactome; PMID 32196115]
Cxcl16 (C-X-C motif chemokine 16) acts on A6IBM0 [CellTalkDB, Reactome; PMID 32196115]
F6PTD9 acts on A6IBM0 [CellTalkDB, Reactome; PMID 32196115]
F7F001 acts on A6IBM0 [CellTalkDB, Reactome; PMID 32196115]
Flna acts on A6IBM0 [Cellinker, HPRD; PMID 11943148]
Gal (Galanin peptides) acts on A6IBM0 [CellTalkDB, Reactome; PMID 32196115]
Gnb1 (Guanine nucleotide-binding protein G(I)/G(S)/G(T) subunit beta-1) acts on A6IBM0 [Cellinker; PMID 10550060]
Hebp1 acts on A6IBM0 [CellTalkDB, Reactome; PMID 32196115]
Kng1 acts on A6IBM0 [CellTalkDB, Reactome; PMID 32196115]
Nms (Neuromedin-S) acts on A6IBM0 [CellTalkDB, Reactome; PMID 32196115]
Nmu (Neuromedin-U) acts on A6IBM0 [CellTalkDB, Reactome; PMID 32196115]
Npw (Neuropeptide W) acts on A6IBM0 [CellTalkDB, Reactome; PMID 32196115]
Npy (Pro-neuropeptide Y) acts on A6IBM0 [CellTalkDB, Reactome; PMID 32196115]
Pdyn acts on A6IBM0 [CellTalkDB, Reactome; PMID 32196115]
Penk (Proenkephalin-A) acts on A6IBM0 [CellTalkDB, Reactome; PMID 32196115]
Pf4 (Platelet factor 4) acts on A6IBM0 [CellTalkDB, Reactome; PMID 32196115]
Pmch acts on A6IBM0 [CellTalkDB, Reactome; PMID 32196115]
Pnoc (Prepronociceptin) acts on A6IBM0 [CellTalkDB, Reactome; PMID 32196115]
Ppy (Pancreatic polypeptide prohormone) acts on A6IBM0 [CellTalkDB, Reactome; PMID 32196115]
Prkaca activates A6IBM0 [CA1, Cui2007, Wang; PMID 12021391]
Prkg2 (cGMP-dependent protein kinase 2) activates A6IBM0 [CA1, Cui2007, Wang; PMID 12021391]
Pyy acts on A6IBM0 [CellTalkDB, Reactome; PMID 32196115]
Rln3 (Relaxin-3) acts on A6IBM0 [CellTalkDB, Reactome; PMID 32196115]
Sst (Somatostatin) acts on A6IBM0 [CellTalkDB, Reactome; PMID 32196115]
Signalling regulators without a cited paper, each acts on A6IBM0: A1EC83 [Reactome]
Foxp3 regulates transcription of A6IBM0 [HTRIdb; PMID 20554955]
Gata3 induces transcription of A6IBM0 [DoRothEA-A, HTRI, HTRIdb, PAZAR, DoRothEA confidence A; PMID 19559773]
Binding partners, no direction known: A6IEA5 [CA1, Cui2007, Wang; PMID 11891216]; Sdcbp [CA1, Cui2007, Wang; PMID 11891216]